Organism: Fluviicola chungangensis. Proteins placed by automatic annotation (unreviewed entries).

Sub-pathway: L-lysine from L-alpha-aminoadipate (fungal route)
Step 3 of 3: saccharopine dehydrogenase (NAD(+), L-lysine-forming) (EC 1.5.1.7). Genes: FO442_01715 (A0A556N6Y1)
  L-saccharopine + NAD(+) + H2O = L-lysine + 2-oxoglutarate + NADH + H(+) [RHEA:12440]

Pathway: L-lysine biosynthesis via AAA pathway (amino-acid biosynthesis) in Fluviicola chungangensis.
